Tetrahydrofolate biosynthesis in Orenia marismortui

Class: Cofactor biosynthesis. Proteins placed by automatic annotation (unreviewed entries).

Sub-pathway: 2-amino-4-hydroxy-6-hydroxymethyl-7,8-dihydropteridine diphosphate from 7,8-dihydroneopterin triphosphate
Step 3 of 4: dihydroneopterin aldolase (EC 4.1.2.25). Genes: C7959_12617 (A0A4R8H2X6)
  7,8-dihydroneopterin = 6-hydroxymethyl-7,8-dihydropterin + glycolaldehyde [RHEA:10540]
Step 4 of 4: 2-amino-4-hydroxy-6-hydroxymethyldihydropteridine diphosphokinase (EC 2.7.6.3). Genes: C7959_12618 (A0A4R8GV36)
  6-hydroxymethyl-7,8-dihydropterin + ATP = (7,8-dihydropterin-6-yl)methyl diphosphate + AMP + H(+) [RHEA:11412]

Sub-pathway: 7,8-dihydrofolate from 2-amino-4-hydroxy-6-hydroxymethyl-7,8-dihydropteridine diphosphate and 4-aminobenzoate
Step 1 of 2: dihydropteroate synthase (EC 2.5.1.15). Genes: C7959_12616 (A0A4R8GSA7)
  (7,8-dihydropterin-6-yl)methyl diphosphate + 4-aminobenzoate = 7,8-dihydropteroate + diphosphate [RHEA:19949]

Sub-pathway: 5,6,7,8-tetrahydrofolate from 7,8-dihydrofolate
Step 1 of 1: dihydrofolate reductase (EC 1.5.1.3). Genes: C7959_13524 (A0A4R8GPX9)
  (6S)-5,6,7,8-tetrahydrofolate + NADP(+) = 7,8-dihydrofolate + NADPH + H(+) [RHEA:15009]
